# Nutrient uptake > nitrogen assimilation > nitrate uptake system

Organism: Allium sativum
Source: MapMan bin assignment (PLAZA 5.0)

Nutrient uptake > nitrogen assimilation > nitrate uptake system > nitrate transceptor (NRT1.1) (1):
- Asa7G02556

Nutrient uptake > nitrogen assimilation > nitrate uptake system > signalling factor (NRG2) (1):
- Asa4G02540

Nutrient uptake > nitrogen assimilation > nitrate uptake system > nitrate-CPK-NLP signalling network (1):
- Asa2G07342

Nutrient uptake > nitrogen assimilation > nitrate uptake system > nitrate transporter (NRT2) (14):
Asa2G01863 Asa2G01862 Asa6G01633 Asa3G01958 Asa2G01828 Asa0G04778 Asa3G01957 Asa2G01825 Asa7G01311 Asa0G04777 Asa7G01292 Asa2G01866 Asa7G01294 Asa8G00547

Nutrient uptake > nitrogen assimilation > nitrate uptake system > regulatory factor (NRT3) (7):
Asa0G03217 Asa8G04411 Asa8G04414 Asa8G04415 Asa8G04416 Asa8G04417 Asa8G04418

Identifier: 25.1.2
Parent bin: Nutrient uptake > nitrogen assimilation
Child terms with annotated genes: Nutrient uptake > nitrogen assimilation > nitrate uptake system > nitrate transceptor (NRT1.1) (1); Nutrient uptake > nitrogen assimilation > nitrate uptake system > signalling factor (NRG2) (1); Nutrient uptake > nitrogen assimilation > nitrate uptake system > nitrate-CPK-NLP signalling network (1); Nutrient uptake > nitrogen assimilation > nitrate uptake system > nitrate transporter (NRT2) (14); Nutrient uptake > nitrogen assimilation > nitrate uptake system > regulatory factor (NRT3) (7)
